Pectin degradation in Reichenbachiella agariperforans

Class: Glycan metabolism. Proteins placed by automatic annotation (unreviewed entries).

Sub-pathway: 2-dehydro-3-deoxy-D-gluconate from pectin
Step 1 of 5: pectinesterase (EC 3.1.1.11). Genes: SAMN04488028_10896 (A0A1M6V2P3)
  [(1->4)-alpha-D-galacturonosyl methyl ester](n) + n H2O = [(1->4)-alpha-D-galacturonosyl](n) + n methanol + n H(+) [RHEA:22380]
Step 4 of 5: 5-dehydro-4-deoxy-D-glucuronate isomerase (EC 5.3.1.17). Genes: kduI (SAMN04488028_103284, A0A1M6QDF9)
  5-dehydro-4-deoxy-D-glucuronate = 3-deoxy-D-glycero-2,5-hexodiulosonate [RHEA:23896]
